Organism: Capsicum annuum
Source: MapMan bin assignment (PLAZA 5.0)

Genes assigned to this bin (3):
- CAN.G1455.1
- CAN.G32.10
- CAN.G825.6

MapMan bin: External stimuli response > pathogen > effector-triggered immunity (ETI) network > RIN4-RPM1 immune signalling > RIN4-protein kinase (RIPK)
Identifier: 26.9.2.2.3
Parent bin: External stimuli response > pathogen > effector-triggered immunity (ETI) network > RIN4-RPM1 immune signalling
